MapMan bin: Secondary metabolism > phenolics > p-coumaroyl-CoA biosynthesis > cinnamate 4-hydroxylase (C4H)
Species: Calamus simplicifolius
Database: MapMan bin assignment (PLAZA 5.0)
Identifier: 9.2.1.2
Parent bin: Secondary metabolism > phenolics > p-coumaroyl-CoA biosynthesis

Genes assigned to this bin (3):
- CALSI_Maker00043759
- CALSI_Maker00003234
- CALSI_Maker00009879
